Pathway: Terpenoid backbone biosynthesis - Algirhabdus cladophorae
KEGG pathway acld00900
Organism: Algirhabdus cladophorae (Prokaryotes > Bacteria > Alphaproteobacteria > Algirhabdus)
The steps and any description are KEGG's general ones. This genome's genes are matched to them by orthology.
Only part of this genome's gene assignments is listed here.
Class: Metabolism > Metabolism of terpenoids and polyketides

Terpenoids, also known as isoprenoids, are a large class of natural products consisting of isoprene (C5) units. There are two biosynthetic pathways, the mevalonate pathway and the non-mevalonate pathway or the MEP/DOXP pathway, for the terpenoid building blocks: isopentenyl diphosphate (IPP) and dimethylallyl diphosphate (DMAPP). The action of prenyltransferases then generates higher-order building blocks: geranyl diphosphate (GPP), farsenyl diphosphate (FPP), and geranylgeranyl diphosphate (GGPP), which are the precursors of monoterpenoids (C10), sesquiterpenoids (C15), and diterpenoids (C20), respectively. Condensation of these building blocks gives rise to the precursors of sterols (C30) and carotenoids (C40). The MEP/DOXP pathway is absent in higher animals and fungi, but in green plants the MEP/DOXP and mevalonate pathways co-exist in separate cellular compartments. The MEP/DOXP pathway, operating in the plastids, is responsible for the formation of essential oil monoterpenes and linalyl acetate, some sesquiterpenes, diterpenes, and carotenoids and phytol. The mevalonate pathway, operating in the cytosol, gives rise to triterpenes, sterols, and most sesquiterpenes.

## C5 isoprenoid biosynthesis, non-mevalonate pathway (module M00096, complete in this genome)
Step 1: D-Glyceraldehyde 3-phosphate + Pyruvate <=> 1-Deoxy-D-xylulose 5-phosphate. Pyruvate + D-Glyceraldehyde 3-phosphate <=> 1-Deoxy-D-xylulose 5-phosphate + CO2 (R05636, EC 2.2.1.7). Catalysed by 1-deoxy-D-xylulose-5-phosphate synthase: dxs (ACIRQ6_17875), dxs (ACIRQ6_18600).
Step 2: 1-Deoxy-D-xylulose 5-phosphate => 2-C-Methyl-D-erythritol 4-phosphate. 2-C-Methyl-D-erythritol 4-phosphate + NADP+ <=> 1-Deoxy-D-xylulose 5-phosphate + NADPH + H+ (R05688, EC 1.1.1.267). Catalysed by 1-deoxy-D-xylulose-5-phosphate reductoisomerase: dxr (ACIRQ6_07600).
Step 3: 2-C-Methyl-D-erythritol 4-phosphate => 4-(Cytidine 5'-diphospho)-2-C-methyl-D-erythritol. Reaction R05633.
Step 4: 4-(Cytidine 5'-diphospho)-2-C-methyl-D-erythritol => 2-Phospho-4-(cytidine 5'-diphospho)-2-C-methyl-D-erythritol. Reaction R05634.
Step 5: 2-Phospho-4-(cytidine 5'-diphospho)-2-C-methyl-D-erythritol => 2-C-Methyl-D-erythritol 2,4-cyclodiphosphate. Reaction R05637.
Step 6: 2-C-Methyl-D-erythritol 2,4-cyclodiphosphate => 1-Hydroxy-2-methyl-2-butenyl 4-diphosphate. 2-C-Methyl-D-erythritol 2,4-cyclodiphosphate + 2 Reduced ferredoxin <=> 1-Hydroxy-2-methyl-2-butenyl 4-diphosphate + H2O + 2 Oxidized ferredoxin (R08689, EC 1.17.7.1). Catalysed by (E)-4-hydroxy-3-methylbut-2-enyl-diphosphate synthase: ispG (ACIRQ6_05760). Alternatively: 1-Hydroxy-2-methyl-2-butenyl 4-diphosphate + H2O + Oxidized flavodoxin <=> 2-C-Methyl-D-erythritol 2,4-cyclodiphosphate + Reduced flavodoxin (R10859, EC 1.17.7.3). Catalysed by (E)-4-hydroxy-3-methylbut-2-enyl-diphosphate synthase: ispG.
Step 7: 1-Hydroxy-2-methyl-2-butenyl 4-diphosphate => Isopentenyl diphosphate. 1-Hydroxy-2-methyl-2-butenyl 4-diphosphate + 2 Reduced ferredoxin + 2 H+ <=> Isopentenyl diphosphate + 2 Oxidized ferredoxin + H2O (R05884, EC 1.17.7.4). Catalysed by 4-hydroxy-3-methylbut-2-en-1-yl diphosphate reductase: ispH (ACIRQ6_15230).
Step 8: Isopentenyl diphosphate <=> Dimethylallyl diphosphate (R01123, EC 5.3.3.2). Catalysed by isopentenyl-diphosphate Delta-isomerase: idi (ACIRQ6_18595).

## C10-C20 isoprenoid biosynthesis, bacteria (module M00364, complete in this genome)
Step 1: Dimethylallyl diphosphate + Isopentenyl diphosphate => Geranyl diphosphate. Dimethylallyl diphosphate + Isopentenyl diphosphate <=> Diphosphate + Geranyl diphosphate (R01658, EC 2.5.1.1). Catalysed by geranylgeranyl diphosphate synthase, type II: ACIRQ6_18670.
Step 2: Geranyl diphosphate + Isopentenyl diphosphate => trans,trans-Farnesyl diphosphate. Geranyl diphosphate + Isopentenyl diphosphate <=> Diphosphate + trans,trans-Farnesyl diphosphate (R02003, EC 2.5.1.10). Catalysed by geranylgeranyl diphosphate synthase, type II: ACIRQ6_18670.
Step 3: trans,trans-Farnesyl diphosphate + Isopentenyl diphosphate => Geranylgeranyl diphosphate. trans,trans-Farnesyl diphosphate + Isopentenyl diphosphate <=> Diphosphate + Geranylgeranyl diphosphate (R02061, EC 2.5.1.29). Catalysed by geranylgeranyl diphosphate synthase, type II: ACIRQ6_18670.

## Further reactions
Acetyl-CoA <=> Acetoacetyl-CoA. 2 Acetyl-CoA <=> CoA + Acetoacetyl-CoA (R00238, EC 2.3.1.9). Catalysed by acetyl-CoA C-acetyltransferase: ACIRQ6_18405.
1-Hydroxy-2-methyl-2-butenyl 4-diphosphate => Dimethylallyl diphosphate. Dimethylallyl diphosphate + 2 Oxidized ferredoxin + H2O <=> 1-Hydroxy-2-methyl-2-butenyl 4-diphosphate + 2 Reduced ferredoxin + 2 H+ (R08210, EC 1.17.7.4). Catalysed by 4-hydroxy-3-methylbut-2-en-1-yl diphosphate reductase: ispH.
trans,trans-Farnesyl diphosphate => di-trans,poly-cis-Undecaprenyl diphosphate. trans,trans-Farnesyl diphosphate + 8 Isopentenyl diphosphate <=> di-trans,poly-cis-Undecaprenyl diphosphate + 8 Diphosphate (R06447, EC 2.5.1.31). Catalysed by undecaprenyl diphosphate synthase: uppS (ACIRQ6_07590).

## Modules complete in this genome
C10-C20 isoprenoid biosynthesis, bacteria (M00364)
C5 isoprenoid biosynthesis, non-mevalonate pathway (M00096)
